Phosphonate and phosphinate metabolism - Oleiphilus messinensis
KEGG pathway ome00440
Organism: Oleiphilus messinensis (Prokaryotes > Bacteria > other Gammaproteobacteria > Oleiphilus)
Genes are placed on KEGG's reference pathway by orthology. The organism may not use every step.
Class: Metabolism > Metabolism of other amino acids

[Reactions]
- Phosphonoacetaldehyde => Acetaldehyde. Phosphonoacetaldehyde + H2O <=> Acetaldehyde + Orthophosphate (R00747, EC 3.11.1.1). Catalysed by phosphonoacetaldehyde hydrolase: OLMES_3991.
- Methylphosphonate => alpha-D-Ribose 1-methylphosphonate 5-triphosphate. ATP + Methylphosphonate <=> alpha-D-Ribose 1-methylphosphonate 5-triphosphate + Adenine (R10185, EC 2.7.8.37). Catalysed by alpha-D-ribose 1-methylphosphonate 5-triphosphate synthase subunit PhnL: phnL (OLMES_5436); alpha-D-ribose 1-methylphosphonate 5-triphosphate synthase subunit PhnI: phnI (OLMES_5439); alpha-D-ribose 1-methylphosphonate 5-triphosphate synthase subunit PhnH: phnH (OLMES_5440); alpha-D-ribose 1-methylphosphonate 5-triphosphate synthase subunit PhnG: phnG (OLMES_5441).
- alpha-D-Ribose 1-methylphosphonate 5-triphosphate => alpha-D-Ribose 1-methylphosphonate 5-phosphate. alpha-D-Ribose 1-methylphosphonate 5-triphosphate + H2O <=> alpha-D-Ribose 1-methylphosphonate 5-phosphate + Diphosphate (R10186, EC 3.6.1.63). Catalysed by alpha-D-ribose 1-methylphosphonate 5-triphosphate diphosphatase: OLMES_1558, phnM (OLMES_5435).
- alpha-D-Ribose 1-methylphosphonate 5-phosphate => Methane + alpha-D-Ribose 1,2-cyclic phosphate 5-phosphate. alpha-D-Ribose 1-methylphosphonate 5-phosphate + S-Adenosyl-L-methionine + Reduced acceptor <=> alpha-D-Ribose 1,2-cyclic phosphate 5-phosphate + Methane + L-Methionine + 5'-Deoxyadenosine + Acceptor (R10204, EC 4.7.1.1). Catalysed by alpha-D-ribose 1-methylphosphonate 5-phosphate C-P lyase: phnJ (OLMES_5438).
- alpha-D-Ribose 1,2-cyclic phosphate 5-phosphate => D-Ribose 1,5-bisphosphate. alpha-D-Ribose 1,2-cyclic phosphate 5-phosphate + H2O <=> D-Ribose 1,5-bisphosphate (R10205, EC 3.1.4.55). Catalysed by phosphoribosyl 1,2-cyclic phosphate phosphodiesterase: phnP (OLMES_5433).
- 2-Aminoethylphosphonate => Phosphonoacetaldehyde. 2-Aminoethylphosphonate + Pyruvate <=> Phosphonoacetaldehyde + L-Alanine (R04152, EC 2.6.1.37). Catalysed by 2-aminoethylphosphonate-pyruvate transaminase: OLMES_3992.
- N-Monomethyl-2-aminoethylphosphonate => Phosphonoacetaldehyde. N-Monomethyl-2-aminoethylphosphonate + Acceptor + H2O <=> Phosphonoacetaldehyde + Methylamine + Reduced acceptor (R13438, EC 1.5.99.16). Catalysed by 2-(methylaminoethyl)phosphonate dehydrogenase (acceptor): OLMES_3997.
